Organism: Petunia axillaris
Source: MapMan bin assignment (PLAZA 5.0)

Genes assigned to this bin (1):
- Peaxi162Scf00192g00835

MapMan bin: Protein homeostasis > proteolysis > metallopeptidase activities > M48 families > zinc metalloprotease (OMA1)
Identifier: 19.4.5.5.3
Parent bin: Protein homeostasis > proteolysis > metallopeptidase activities > M48 families
